Protein glycosylation in Branchiibius hedensis

Class: Protein modification. Proteins placed by automatic annotation (unreviewed entries).

Other members. Genes: SAMN04489750_2512 (A0A2Y8ZZ29)
